EMBL GEMs Aureimonas jatrophae L7 484 KACC 16230 DSM 25025: Transport, Inner Membrane
Organism: Aureimonas jatrophae L7 484 KACC 16230 DSM 25025
124 reactions and 111 genes.
The model file names no subsystems; reactions are grouped by the subsystem or pathway that their identifiers have in BiGG, VMH, KEGG or MetaCyc, so a group may be only a fragment of its pathway.

1. 1,2 diacylglycerol transport via flipping (periplasm to cytoplasm, n-C12:0) (12DGR120tipp)
   1,2-Diacyl-sn-glycerol (didodecanoyl, n-C12:0) [periplasm] => 1,2-Diacyl-sn-glycerol (didodecanoyl, n-C12:0) [cytosol]

2. 1,2 diacylglycerol transport via flipping (periplasm to cytoplasm, n-C14:0) (12DGR140tipp)
   1,2-Diacyl-sn-glycerol (ditetradecanoyl, n-C14:0) [periplasm] => 1,2-Diacyl-sn-glycerol (ditetradecanoyl, n-C14:0) [cytosol]

3. 1,2 diacylglycerol transport via flipping (periplasm to cytoplasm, n-C14:1) (12DGR141tipp)
   1,2-Diacyl-sn-glycerol (ditetradec-7-enoyl, n-C14:1) [periplasm] => 1,2-Diacyl-sn-glycerol (ditetradec-7-enoyl, n-C14:1) [cytosol]

4. 1,2 diacylglycerol transport via flipping (periplasm to cytoplasm, n-C16:1) (12DGR161tipp)
   1,2-Diacyl-sn-glycerol (dihexadec-9-enoyl, n-C16:1) [periplasm] => 1,2-Diacyl-sn-glycerol (dihexadec-9-enoyl, n-C16:1) [cytosol]

5. 1,2 diacylglycerol transport via flipping (periplasm to cytoplasm, n-C18:1) (12DGR181tipp)
   1,2-Diacyl-sn-glycerol (dioctadec-11-enoyl, n-C18:1) [periplasm] => 1,2-Diacyl-sn-glycerol (dioctadec-11-enoyl, n-C18:1) [cytosol]

6. 2-Acyl-sn-glycero-3-phosphoethanolamine (n-C14:1) transporter via facilitated diffusion (periplasm) (2AGPE141tipp)
   2-Acyl-sn-glycero-3-phosphoethanolamine (n-C14:1) [periplasm] => 2-Acyl-sn-glycero-3-phosphoethanolamine (n-C14:1) [cytosol]

7. 2DHGLCNkt tpp (2DHGLCNkt_tpp)
   H+ [periplasm] + 2-Dehydro-D-gluconate [periplasm] => H+ [cytosol] + 2-Dehydro-D-gluconate [cytosol]

8. 4-hydroxybenzoaldehyde transport in via proton symport  (periplasm) (4HBALDt2pp)
   H+ [periplasm] + 4-Hydroxybenzaldehyde [periplasm] => H+ [cytosol] + 4-Hydroxybenzaldehyde [cytosol]

9. 4 hydroxyphenylacetate transport in via proton symport periplasm (4HOXPACt2pp)
   H+ [periplasm] + 4-Hydroxyphenylacetate [periplasm] => H+ [cytosol] + 4-Hydroxyphenylacetate [cytosol]
   Genes: WP_090667528.1

10. 4-hydroxy-L-threonine transport (4HTHRtrpp)
   H+ [periplasm] + 4-Hydroxy-L-threonine [periplasm] <=> 4-Hydroxy-L-threonine [cytosol] + H+ [cytosol]

11. Acetate reversible transport via proton symport (periplasm) (ACt2rpp)
   Acetate [periplasm] + H+ [periplasm] <=> Acetate [cytosol] + H+ [cytosol]
   Genes: WP_090671354.1

12. D-alanyl-D-alanine (DalaDala) transport via ABC system (periplasm) (ALAALAabcpp)
   ATP [cytosol] + H2O [cytosol] + D-Alanyl-D-alanine [periplasm] => ADP [cytosol] + D-Alanyl-D-alanine [cytosol] + H+ [cytosol] + Phosphate [cytosol]
   Genes: (WP_090667505.1 and WP_090670082.1 and WP_090670085.1 and WP_090670723.1 and WP_090671426.1) or (WP_090669906.1 and WP_090669909.1 and WP_090669912.1 and WP_090669916.1 and WP_090669919.1) or (WP_090669906.1 and WP_090669912.1 and WP_090669916.1 and WP_090669919.1 and WP_090670929.1) or (WP_090670082.1 and WP_090670085.1 and WP_090670088.1 and WP_090670723.1 and WP_090672786.1) or (WP_090670082.1 and WP_090670085.1 and WP_090670723.1 and WP_090670729.1 and WP_090672786.1) or (WP_090670082.1 and WP_090670085.1 and WP_090670723.1 and WP_090671426.1 and WP_090672786.1) or (WP_090670082.1 and WP_090670085.1 and WP_090670723.1 and WP_090672786.1 and WP_090672861.1) or (WP_090670082.1 and WP_090670085.1 and WP_090670729.1 and WP_090671332.1 and WP_090672786.1) or (WP_090670082.1 and WP_090670085.1 and WP_090670829.1 and WP_090671332.1 and WP_090671426.1) or (WP_090670082.1 and WP_090670085.1 and WP_090671332.1 and WP_090671426.1 and WP_090672786.1) or (WP_090670082.1 and WP_090670085.1 and WP_090671332.1 and WP_090672786.1 and WP_090672861.1)

13. Arsenite efflux via ATP hydrolysis (periplasm) (ASO3t8pp), EC 3.6.3.16
   Arsenite [cytosol] + ATP [cytosol] + H2O [cytosol] => ADP [cytosol] + H+ [cytosol] + Phosphate [cytosol] + Arsenite [periplasm]
   Genes: WP_090675250.1

14. Arsenate reversible transport via symport (periplasm) (ASO4rt2rpp)
   H+ [periplasm] + Arsenate [periplasm] <=> Arsenate [cytosol] + H+ [cytosol]

15. L-aspartate transport via ABC system (periplasm) (ASPabcpp), EC 3.6.3.21
   ATP [cytosol] + H2O [cytosol] + L-Aspartate [periplasm] => ADP [cytosol] + L-Aspartate [cytosol] + H+ [cytosol] + Phosphate [cytosol]
   Genes: WP_090674682.1 and WP_090674685.1 and WP_090674688.1 and WP_090674691.1

16. Aspartate transport via proton symport (2 H) (periplasm) (ASPt2_2pp)
   L-Aspartate [periplasm] + 2 H+ [periplasm] => L-Aspartate [cytosol] + 2 H+ [cytosol]
   Genes: WP_090671354.1

17. Benzoate transport in via proton symport (periplasm) (BZt1pp)
   H+ [periplasm] + Benzoate [periplasm] => H+ [cytosol] + Benzoate [cytosol]
   Genes: WP_090671354.1 or WP_090675072.1

18. L-Cysteinylglycine (Cys-Gly) transport via ABC system (periplasm) (CGLYabcpp)
   ATP [cytosol] + H2O [cytosol] + Cys-Gly [periplasm] => ADP [cytosol] + Cys-Gly [cytosol] + H+ [cytosol] + Phosphate [cytosol]
   Genes: (WP_090669906.1 and WP_090669909.1 and WP_090669912.1 and WP_090669916.1 and WP_090669919.1) or (WP_090669906.1 and WP_090669912.1 and WP_090669916.1 and WP_090669919.1 and WP_090670929.1)

19. Choline transport via ABC system (periplasm) (CHLabcpp)
   ATP [cytosol] + H2O [cytosol] + Choline [periplasm] => ADP [cytosol] + Choline [cytosol] + H+ [cytosol] + Phosphate [cytosol]
   Genes: WP_090671745.1 and WP_090674157.1 and WP_090674160.1 and WP_090674794.1

20. Choline transport via proton symport (periplasm) (CHLt2pp)
   Choline [periplasm] + H+ [periplasm] => Choline [cytosol] + H+ [cytosol]
   Genes: WP_090671398.1

21. CO2 transporter via diffusion (periplasm) (CO2tpp)
   CO2 [periplasm] <=> CO2 [cytosol]
   Genes: none (spontaneous)

22. L-carnitine outward transport (H+ antiport) (CRNt2rpp)
   L-Carnitine [periplasm] + H+ [periplasm] <=> L-Carnitine [cytosol] + H+ [cytosol]
   Genes: WP_090675671.1

23. Chromate transport via ABC system (periplasm) (CRO4abcpp)
   ATP [cytosol] + H2O [cytosol] + Chromate [periplasm] => ADP [cytosol] + H+ [cytosol] + Phosphate [cytosol] + Chromate [cytosol]
   Genes: WP_090674759.1 and WP_090674762.1 and WP_090674765.1 and WP_090674767.1

24. L-cysteine export via facilitated transport (CYStpp)
   L-Cysteine [cytosol] => L-Cysteine [periplasm]
   Genes: WP_090671130.1 or WP_090672228.1

25. D-alanine transport in via proton symport (periplasm) (DALAt2pp)
   D-Alanine [periplasm] + H+ [periplasm] => D-Alanine [cytosol] + H+ [cytosol]

26. 1-deoxy-d-xyluose transport (DXYLUDtpp)
   H+ [periplasm] + 1-deoxy-D-xylulose [periplasm] => 1-deoxy-D-xylulose [cytosol] + H+ [cytosol]

27. Ethanol reversible transport via diffusion (periplasm) (ETOHtrpp)
   Ethanol [periplasm] <=> Ethanol [cytosol]
   Genes: none (spontaneous)

28. Iron (II) transport via ABC system (GTP) (periplasm) (FE2Gabcpp)
   GTP [cytosol] + H2O [cytosol] + Fe2+ [periplasm] => Fe2+ [cytosol] + GDP [cytosol] + H+ [cytosol] + Phosphate [cytosol]
   Genes: WP_090669522.1

29. Iron (III) transport via ABC system (GTP) (periplasm) (FE3Gabcpp)
   GTP [cytosol] + H2O [cytosol] + Fe3+ [periplasm] => Fe3+ [cytosol] + GDP [cytosol] + H+ [cytosol] + Phosphate [cytosol]
   Genes: WP_090669522.1

30. Enterochelin transport2 via ABC system periplasm (FEENTER2tpp)
   ATP [cytosol] + Enterochelin [cytosol] + H2O [cytosol] => ADP [cytosol] + H+ [cytosol] + Phosphate [cytosol] + Enterochelin [periplasm]
   Genes: WP_090670480.1

31. Formamide transport (FOAMtrpp)
   Formamide [cytosol] <=> Formamide [periplasm]

32. Fumarate transport via proton symport (2 H) (periplasm) (FUMt2_2pp)
   Fumarate [periplasm] + 2 H+ [periplasm] => Fumarate [cytosol] + 2 H+ [cytosol]
   Genes: WP_090671354.1

33. Sn-glycerol-3-phosphocholine transport via ABC system (periplasm) (G3PCabcpp)
   ATP [cytosol] + H2O [cytosol] + Sn-Glycero-3-phosphocholine [periplasm] => ADP [cytosol] + Sn-Glycero-3-phosphocholine [cytosol] + H+ [cytosol] + Phosphate [cytosol]
   Genes: (WP_090668831.1 and WP_090670592.1 and WP_090673067.1 and WP_090673069.1) or (WP_090670592.1 and WP_090673065.1 and WP_090673067.1 and WP_090673069.1)

34. Sn-glycerol-3-phosphoethanolamine transport via ABC system (periplasm) (G3PEabcpp)
   ATP [cytosol] + H2O [cytosol] + Sn-Glycero-3-phosphoethanolamine [periplasm] => ADP [cytosol] + Sn-Glycero-3-phosphoethanolamine [cytosol] + H+ [cytosol] + Phosphate [cytosol]
   Genes: (WP_090668831.1 and WP_090670592.1 and WP_090673067.1 and WP_090673069.1) or (WP_090670592.1 and WP_090673065.1 and WP_090673067.1 and WP_090673069.1)

35. Sn-glycerol-3-phosphoglycerol transport via ABC system (periplasm) (G3PGabcpp)
   ATP [cytosol] + H2O [cytosol] + Glycerophosphoglycerol [periplasm] => ADP [cytosol] + Glycerophosphoglycerol [cytosol] + H+ [cytosol] + Phosphate [cytosol]
   Genes: (WP_090668831.1 and WP_090670592.1 and WP_090673067.1 and WP_090673069.1) or (WP_090670592.1 and WP_090673065.1 and WP_090673067.1 and WP_090673069.1)

36. Sn-glycerol-3-phosphoethanolamine transport via ABC system (periplasm) (G3PIabcpp)
   ATP [cytosol] + H2O [cytosol] + Sn-Glycero-3-phospho-1-inositol [periplasm] => ADP [cytosol] + Sn-Glycero-3-phospho-1-inositol [cytosol] + H+ [cytosol] + Phosphate [cytosol]
   Genes: (WP_090668831.1 and WP_090670592.1 and WP_090673067.1 and WP_090673069.1) or (WP_090670592.1 and WP_090673065.1 and WP_090673067.1 and WP_090673069.1)

37. Sn-glycerol-3-phosphoserine transport via ABC system (periplasm) (G3PSabcpp)
   ATP [cytosol] + H2O [cytosol] + Glycerophosphoserine [periplasm] => ADP [cytosol] + Glycerophosphoserine [cytosol] + H+ [cytosol] + Phosphate [cytosol]
   Genes: (WP_090668831.1 and WP_090670592.1 and WP_090673067.1 and WP_090673069.1) or (WP_090670592.1 and WP_090673065.1 and WP_090673067.1 and WP_090673069.1)

38. D-galactose transport via ABC system (periplasm) (GALabcpp), EC 3.6.3.17
   ATP [cytosol] + H2O [cytosol] + D-Galactose [periplasm] => ADP [cytosol] + D-Galactose [cytosol] + H+ [cytosol] + Phosphate [cytosol]
   Genes: (WP_090670062.1 and WP_090670064.1 and WP_090670067.1 and WP_090671331.1) or (WP_090670062.1 and WP_090670064.1 and WP_090671331.1 and WP_090673981.1)

39. D-glucose transport via ABC system (periplasm) (GLCabcpp), EC 3.6.3.17
   ATP [cytosol] + H2O [cytosol] + D-Glucose [periplasm] => ADP [cytosol] + D-Glucose [cytosol] + H+ [cytosol] + Phosphate [cytosol]
   Genes: WP_090668452.1 and WP_090668454.1 and WP_090669534.1 and WP_090673094.1

40. D-gluconate transport via proton symport, reversible (periplasm) (GLCNt2rpp)
   D-Gluconate [periplasm] + H+ [periplasm] <=> D-Gluconate [cytosol] + H+ [cytosol]

41. L-glutamate transport via ABC system (periplasm) (GLUabcpp), EC 3.6.3.21
   ATP [cytosol] + H2O [cytosol] + L-Glutamate [periplasm] => ADP [cytosol] + L-Glutamate [cytosol] + H+ [cytosol] + Phosphate [cytosol]
   Genes: WP_090674682.1 and WP_090674685.1 and WP_090674688.1 and WP_090674691.1

42. Glycine betaine transport via ABC system (periplasm) (GLYBabcpp)
   ATP [cytosol] + H2O [cytosol] + Glycine betaine [periplasm] => ADP [cytosol] + Glycine betaine [cytosol] + H+ [cytosol] + Phosphate [cytosol]
   Genes: (WP_090675493.1 and WP_090675495.1 and WP_090675759.1) or (WP_090671745.1 and WP_090674157.1 and WP_090674160.1 and WP_090674794.1)

43. Glycine betaine transport via proton symport (periplasm) (GLYBt2pp)
   Glycine betaine [periplasm] + H+ [periplasm] => Glycine betaine [cytosol] + H+ [cytosol]
   Genes: WP_090675671.1

44. Sn-Glycerol 2-phosphate transport via ABC system (periplasm) (GLYC2Pabcpp)
   ATP [cytosol] + H2O [cytosol] + Glycerol 2-phosphate [periplasm] => ADP [cytosol] + Glycerol 2-phosphate [cytosol] + H+ [cytosol] + Phosphate [cytosol]
   Genes: WP_090670592.1 and WP_090673065.1 and WP_090673067.1 and WP_090673069.1

45. Sn-Glycerol 3-phosphate transport via ABC system (periplasm) (GLYC3Pabcpp), EC 3.6.3.20
   ATP [cytosol] + H2O [cytosol] + Glycerol 3-phosphate [periplasm] => ADP [cytosol] + Glycerol 3-phosphate [cytosol] + H+ [cytosol] + Phosphate [cytosol]
   Genes: (WP_090668831.1 and WP_090670592.1 and WP_090673067.1 and WP_090673069.1) or (WP_090670592.1 and WP_090673065.1 and WP_090673067.1 and WP_090673069.1)

46. Glycerol transport via channel (periplasm) (GLYCtpp)
   Glycerol [cytosol] <=> Glycerol [periplasm]
   Genes: none (spontaneous)

47. H2O transport via diffusion (periplasm) (H2Otpp)
   H2O [periplasm] <=> H2O [cytosol]
   Genes: WP_090669078.1 (can also be spontaneous)

48. Hexanoate transport via proton symport, reversible (periplasm) (HEXt2rpp)
   H+ [periplasm] + Hexanoate (n-C6:0) [periplasm] <=> H+ [cytosol] + Hexanoate (n-C6:0) [cytosol]

49. L-histidine transport via ABC system (periplasm) (HISabcpp), EC 3.6.3.21
   ATP [cytosol] + H2O [cytosol] + L-Histidine [periplasm] => ADP [cytosol] + H+ [cytosol] + L-Histidine [cytosol] + Phosphate [cytosol]
   Genes: (WP_090667257.1 and WP_090671122.1) or (WP_090674682.1 and WP_090674685.1 and WP_090674688.1 and WP_090674691.1) or (WP_090674618.1 and WP_090674623.1 and WP_090674626.1 and WP_090674628.1 and WP_090674631.1)

50. H+/K+ gastric/non-gastric P-ATPase and ABC ATPase (periplasm) (HKtpp), EC 3.6.3.12
   ATP [cytosol] + H2O [cytosol] + Potassium [periplasm] => ADP [cytosol] + Potassium [cytosol] + Phosphate [cytosol] + H+ [periplasm]
   Genes: WP_090673306.1 and WP_090673308.1 and WP_090673310.1

51. L-isoleucine transport via ABC system (periplasm) (ILEabcpp)
   ATP [cytosol] + H2O [cytosol] + L-Isoleucine [periplasm] => ADP [cytosol] + H+ [cytosol] + L-Isoleucine [cytosol] + Phosphate [cytosol]
   Genes: (WP_090674682.1 and WP_090674685.1 and WP_090674688.1 and WP_090674691.1) or (WP_090668380.1 and WP_090668386.1 and WP_090668389.1 and WP_090670366.1 and WP_090674616.1)

52. Indole transport via proton symport, irreversible (periplasm) (INDOLEt2pp)
   H+ [cytosol] + Indole [cytosol] => H+ [periplasm] + Indole [periplasm]
   Genes: WP_090668041.1 or WP_090670043.1 or (WP_090668038.1 and WP_090668041.1) or (WP_090668038.1 and WP_090673204.1) or (WP_090668038.1 and WP_090668041.1 and WP_090676990.1)

53. KDO(2)-lipid IV A transport via ABC system (periplasm) (K2L4Aabcpp)
   ATP [cytosol] + H2O [cytosol] + KDO(2)-lipid IV(A) [cytosol] => ADP [cytosol] + H+ [cytosol] + Phosphate [cytosol] + KDO(2)-lipid IV(A) [periplasm]
   Genes: WP_090667637.1

54. Lactose transport via proton aniport (periplasm) (LCTSt3ipp)
   Lactose [cytosol] + H+ [periplasm] => H+ [cytosol] + Lactose [periplasm]
   Genes: WP_090675664.1

55. L-leucine transport via ABC system (periplasm) (LEUabcpp)
   ATP [cytosol] + H2O [cytosol] + L-Leucine [periplasm] => ADP [cytosol] + H+ [cytosol] + L-Leucine [cytosol] + Phosphate [cytosol]
   Genes: (WP_090668383.1 and WP_090668386.1 and WP_090668389.1 and WP_090669773.1) or (WP_090674682.1 and WP_090674685.1 and WP_090674688.1 and WP_090674691.1) or (WP_090668380.1 and WP_090668386.1 and WP_090668389.1 and WP_090670366.1 and WP_090674616.1) or (WP_090674618.1 and WP_090674623.1 and WP_090674626.1 and WP_090674628.1 and WP_090674631.1)

56. D-Malate transport via proton symport (2 H) (periplasm) (MALDt2_2pp)
   2 H+ [periplasm] + D-Malate [periplasm] => 2 H+ [cytosol] + D-Malate [cytosol]
   Genes: WP_090671354.1

57. Malate transport via proton symport (2 H) (periplasm) (MALt2_2pp)
   2 H+ [periplasm] + L-Malate [periplasm] => 2 H+ [cytosol] + L-Malate [cytosol]
   Genes: WP_090671354.1

58. Methanol reversible transport via diffusion (periplasm) (MEOHtrpp)
   Methanol [periplasm] <=> Methanol [cytosol]
   Genes: none (spontaneous)

59. L-methionine transport via ABC system (periplasm) (METabcpp)
   ATP [cytosol] + H2O [cytosol] + L-Methionine [periplasm] => ADP [cytosol] + H+ [cytosol] + L-Methionine [cytosol] + Phosphate [cytosol]
   Genes: WP_090674682.1 and WP_090674685.1 and WP_090674688.1 and WP_090674691.1

60. Methanesulfonate transport via ABC system (periplasm) (MSO3abcpp)
   ATP [cytosol] + H2O [cytosol] + Methanesulfonate [periplasm] => ADP [cytosol] + H+ [cytosol] + Methanesulfonate [cytosol] + Phosphate [cytosol]
   Genes: (WP_090667657.1 and WP_090670762.1 and WP_090670765.1) or (WP_090667657.1 and WP_090670762.1 and WP_090676889.1) or (WP_090669050.1 and WP_090670762.1 and WP_090670765.1) or (WP_090670762.1 and WP_090670765.1 and WP_090671553.1) or (WP_090670762.1 and WP_090671553.1 and WP_090676889.1)

61. Oxaloacetate transport via proton symport 2 H  periplasm (OAAt2_2pp)
   2 H+ [periplasm] + Oxaloacetate [periplasm] => 2 H+ [cytosol] + Oxaloacetate [cytosol]
   Genes: WP_090671354.1

62. Orotate transport via proton symport (2 H) (periplasm) (OROTt2_2pp)
   2 H+ [periplasm] + Orotate [periplasm] => 2 H+ [cytosol] + Orotate [cytosol]
   Genes: WP_090671354.1

63. Phosphatidate transport via ABC system (n-C12:0, periplasm) (PA120abcpp)
   ATP [cytosol] + H2O [cytosol] + 1,2-didodecanoyl-sn-glycerol 3-phosphate [cytosol] => ADP [cytosol] + H+ [cytosol] + Phosphate [cytosol] + 1,2-didodecanoyl-sn-glycerol 3-phosphate [periplasm]
   Genes: WP_090667637.1

64. Phosphatidate transport via ABC system (n-C14:0, periplasm) (PA140abcpp)
   ATP [cytosol] + H2O [cytosol] + 1,2-ditetradecanoyl-sn-glycerol 3-phosphate [cytosol] => ADP [cytosol] + H+ [cytosol] + Phosphate [cytosol] + 1,2-ditetradecanoyl-sn-glycerol 3-phosphate [periplasm]
   Genes: WP_090667637.1

65. Phosphatidate transport via ABC system (n-C14:1, periplasm) (PA141abcpp)
   ATP [cytosol] + H2O [cytosol] + 1,2-ditetradec-7-enoyl-sn-glycerol 3-phosphate [cytosol] => ADP [cytosol] + H+ [cytosol] + Phosphate [cytosol] + 1,2-ditetradec-7-enoyl-sn-glycerol 3-phosphate [periplasm]
   Genes: WP_090667637.1

66. Phosphatidate transport via ABC system (n-C16:0, periplasm) (PA160abcpp)
   ATP [cytosol] + H2O [cytosol] + 1,2-dihexadecanoyl-sn-glycerol 3-phosphate [cytosol] => ADP [cytosol] + H+ [cytosol] + Phosphate [cytosol] + 1,2-dihexadecanoyl-sn-glycerol 3-phosphate [periplasm]
   Genes: WP_090667637.1

67. Phosphatidate transport via ABC system (n-C16:1, periplasm) (PA161abcpp)
   ATP [cytosol] + H2O [cytosol] + 1,2-dihexadec-9-enoyl-sn-glycerol 3-phosphate [cytosol] => ADP [cytosol] + H+ [cytosol] + Phosphate [cytosol] + 1,2-dihexadec-9-enoyl-sn-glycerol 3-phosphate [periplasm]
   Genes: WP_090667637.1

68. Phosphatidate transport via ABC system (n-C18:0, periplasm) (PA180abcpp)
   ATP [cytosol] + H2O [cytosol] + 1,2-dioctadecanoyl-sn-glycerol 3-phosphate [cytosol] => ADP [cytosol] + H+ [cytosol] + Phosphate [cytosol] + 1,2-dioctadecanoyl-sn-glycerol 3-phosphate [periplasm]
   Genes: WP_090667637.1

69. Phosphatidate transport via ABC system (n-C18:1, periplasm) (PA181abcpp)
   ATP [cytosol] + H2O [cytosol] + 1,2-dioctadec-11-enoyl-sn-glycerol 3-phosphate [cytosol] => ADP [cytosol] + H+ [cytosol] + Phosphate [cytosol] + 1,2-dioctadec-11-enoyl-sn-glycerol 3-phosphate [periplasm]
   Genes: WP_090667637.1

70. Phosphatidylethanolamine transport via ABC system (n-C12:0, periplasm) (PE120abcpp)
   ATP [cytosol] + H2O [cytosol] + Phosphatidylethanolamine (didodecanoyl, n-C12:0) [cytosol] => ADP [cytosol] + H+ [cytosol] + Phosphate [cytosol] + Phosphatidylethanolamine (didodecanoyl, n-C12:0) [periplasm]
   Genes: WP_090667637.1

71. Phosphatidylethanolamine transport via ABC system (n-C14:0, periplasm) (PE140abcpp)
   ATP [cytosol] + H2O [cytosol] + Phosphatidylethanolamine (ditetradecanoyl, n-C14:0) [cytosol] => ADP [cytosol] + H+ [cytosol] + Phosphate [cytosol] + Phosphatidylethanolamine (ditetradecanoyl, n-C14:0) [periplasm]
   Genes: WP_090667637.1

72. Phosphatidylethanolamine transport via ABC system (n-C14:1, periplasm) (PE141abcpp)
   ATP [cytosol] + H2O [cytosol] + Phosphatidylethanolamine (ditetradec-7-enoyl, n-C14:1) [cytosol] => ADP [cytosol] + H+ [cytosol] + Phosphate [cytosol] + Phosphatidylethanolamine (ditetradec-7-enoyl, n-C14:1) [periplasm]
   Genes: WP_090667637.1

73. Phosphatidylethanolamine transport via ABC system (n-C16:0, periplasm) (PE160abcpp)
   ATP [cytosol] + H2O [cytosol] + Phosphatidylethanolamine (dihexadecanoyl, n-C16:0) [cytosol] => ADP [cytosol] + H+ [cytosol] + Phosphate [cytosol] + Phosphatidylethanolamine (dihexadecanoyl, n-C16:0) [periplasm]
   Genes: WP_090667637.1

74. Phosphatidylethanolamine transport via ABC system (n-C16:1, periplasm) (PE161abcpp)
   ATP [cytosol] + H2O [cytosol] + Phosphatidylethanolamine (dihexadec-9enoyl, n-C16:1) [cytosol] => ADP [cytosol] + H+ [cytosol] + Phosphate [cytosol] + Phosphatidylethanolamine (dihexadec-9enoyl, n-C16:1) [periplasm]
   Genes: WP_090667637.1

75. Phosphatidylethanolamine transport via ABC system (n-C18:0, periplasm) (PE180abcpp)
   ATP [cytosol] + H2O [cytosol] + Phosphatidylethanolamine (dioctadecanoyl, n-C18:0) [cytosol] => ADP [cytosol] + H+ [cytosol] + Phosphate [cytosol] + Phosphatidylethanolamine (dioctadecanoyl, n-C18:0) [periplasm]
   Genes: WP_090667637.1

76. Phosphatidylethanolamine transport via ABC system (n-C18:1, periplasm) (PE181abcpp)
   ATP [cytosol] + H2O [cytosol] + Phosphatidylethanolamine (dioctadec-11-enoyl, n-C18:1) [cytosol] => ADP [cytosol] + H+ [cytosol] + Phosphate [cytosol] + Phosphatidylethanolamine (dioctadec-11-enoyl, n-C18:1) [periplasm]
   Genes: WP_090667637.1

77. Phosphatidylglycerol transport via ABC system (n-C12:0, periplasm) (PG120abcpp)
   ATP [cytosol] + H2O [cytosol] + Phosphatidylglycerol (didodecanoyl, n-C12:0) [cytosol] => ADP [cytosol] + H+ [cytosol] + Phosphate [cytosol] + Phosphatidylglycerol (didodecanoyl, n-C12:0) [periplasm]
   Genes: WP_090667637.1

78. Phosphatidylglycerol transport via ABC system (n-C14:0, periplasm) (PG140abcpp)
   ATP [cytosol] + H2O [cytosol] + Phosphatidylglycerol (ditetradecanoyl, n-C14:0) [cytosol] => ADP [cytosol] + H+ [cytosol] + Phosphate [cytosol] + Phosphatidylglycerol (ditetradecanoyl, n-C14:0) [periplasm]
   Genes: WP_090667637.1

79. Phosphatidylglycerol transport via ABC system (n-C14:1, periplasm) (PG141abcpp)
   ATP [cytosol] + H2O [cytosol] + Phosphatidylglycerol (ditetradec-7-enoyl, n-C14:1) [cytosol] => ADP [cytosol] + H+ [cytosol] + Phosphate [cytosol] + Phosphatidylglycerol (ditetradec-7-enoyl, n-C14:1) [periplasm]
   Genes: WP_090667637.1

80. Phosphatidylglycerol transport via ABC system (n-C16:0, periplasm) (PG160abcpp)
   ATP [cytosol] + H2O [cytosol] + Phosphatidylglycerol (dihexadecanoyl, n-C16:0) [cytosol] => ADP [cytosol] + H+ [cytosol] + Phosphate [cytosol] + Phosphatidylglycerol (dihexadecanoyl, n-C16:0) [periplasm]
   Genes: WP_090667637.1

81. Phosphatidylglycerol transport via ABC system (n-C16:1, periplasm) (PG161abcpp)
   ATP [cytosol] + H2O [cytosol] + Phosphatidylglycerol (dihexadec-9-enoyl, n-C16:1) [cytosol] => ADP [cytosol] + H+ [cytosol] + Phosphate [cytosol] + Phosphatidylglycerol (dihexadec-9-enoyl, n-C16:1) [periplasm]
   Genes: WP_090667637.1

82. Phosphatidylglycerol transport via ABC system (n-C18:0, periplasm) (PG180abcpp)
   ATP [cytosol] + H2O [cytosol] + Phosphatidylglycerol (dioctadecanoyl, n-C18:0) [cytosol] => ADP [cytosol] + H+ [cytosol] + Phosphate [cytosol] + Phosphatidylglycerol (dioctadecanoyl, n-C18:0) [periplasm]
   Genes: WP_090667637.1

83. Phosphatidylglycerol transport via ABC system (n-C18:1, periplasm) (PG181abcpp)
   ATP [cytosol] + H2O [cytosol] + Phosphatidylglycerol (dioctadec-11-enoyl, n-C18:1) [cytosol] => ADP [cytosol] + H+ [cytosol] + Phosphate [cytosol] + Phosphatidylglycerol (dioctadec-11-enoyl, n-C18:1) [periplasm]
   Genes: WP_090667637.1

84. Phosphatidylglycerophosphate transport via ABC system (n-C12:0, periplasm) (PGP120abcpp)
   ATP [cytosol] + H2O [cytosol] + Phosphatidylglycerophosphate (didodecanoyl, n-C12:0) [cytosol] => ADP [cytosol] + H+ [cytosol] + Phosphate [cytosol] + Phosphatidylglycerophosphate (didodecanoyl, n-C12:0) [periplasm]
   Genes: WP_090667637.1

85. Phosphatidylglycerophosphate transport via ABC system (n-C14:0, periplasm) (PGP140abcpp)
   ATP [cytosol] + H2O [cytosol] + Phosphatidylglycerophosphate (ditetradecanoyl, n-C14:0) [cytosol] => ADP [cytosol] + H+ [cytosol] + Phosphate [cytosol] + Phosphatidylglycerophosphate (ditetradecanoyl, n-C14:0) [periplasm]
   Genes: WP_090667637.1

86. Phosphatidylglycerophosphate transport via ABC system (n-C14:1, periplasm) (PGP141abcpp)
   ATP [cytosol] + H2O [cytosol] + Phosphatidylglycerophosphate (ditetradec-7-enoyl, n-C14:1) [cytosol] => ADP [cytosol] + H+ [cytosol] + Phosphate [cytosol] + Phosphatidylglycerophosphate (ditetradec-7-enoyl, n-C14:1) [periplasm]
   Genes: WP_090667637.1

87. Phosphatidylglycerophosphate transport via ABC system (n-C16:0, periplasm) (PGP160abcpp)
   ATP [cytosol] + H2O [cytosol] + Phosphatidylglycerophosphate (dihexadecanoyl, n-C16:0) [cytosol] => ADP [cytosol] + H+ [cytosol] + Phosphate [cytosol] + Phosphatidylglycerophosphate (dihexadecanoyl, n-C16:0) [periplasm]
   Genes: WP_090667637.1

88. Phosphatidylglycerophosphate transport via ABC system (n-C16:1, periplasm) (PGP161abcpp)
   ATP [cytosol] + H2O [cytosol] + Phosphatidylglycerophosphate (dihexadec-9-enoyl, n-C16:1) [cytosol] => ADP [cytosol] + H+ [cytosol] + Phosphate [cytosol] + Phosphatidylglycerophosphate (dihexadec-9-enoyl, n-C16:1) [periplasm]
   Genes: WP_090667637.1

89. Phosphatidylglycerophosphate transport via ABC system (n-C18:0, periplasm) (PGP180abcpp)
   ATP [cytosol] + H2O [cytosol] + Phosphatidylglycerophosphate (dioctadecanoyl, n-C18:0) [cytosol] => ADP [cytosol] + H+ [cytosol] + Phosphate [cytosol] + Phosphatidylglycerophosphate (dioctadecanoyl, n-C18:0) [periplasm]
   Genes: WP_090667637.1

90. Phosphatidylglycerophosphate transport via ABC system (n-C18:1, periplasm) (PGP181abcpp)
   ATP [cytosol] + H2O [cytosol] + Phosphatidylglycerophosphate (dioctadec-11-enoyl, n-C18:1) [cytosol] => ADP [cytosol] + H+ [cytosol] + Phosphate [cytosol] + Phosphatidylglycerophosphate (dioctadec-11-enoyl, n-C18:1) [periplasm]
   Genes: WP_090667637.1

91. Na+/Propionate symporter (periplasm) (PPAt4pp)
   Sodium [periplasm] + Propionate (n-C3:0) [periplasm] => Sodium [cytosol] + Propionate (n-C3:0) [cytosol]

92. L-proline transport via ABC system (periplasm) (PROabcpp)
   ATP [cytosol] + H2O [cytosol] + L-Proline [periplasm] => ADP [cytosol] + H+ [cytosol] + Phosphate [cytosol] + L-Proline [cytosol]
   Genes: (WP_090675493.1 and WP_090675495.1 and WP_090675759.1) or (WP_090674682.1 and WP_090674685.1 and WP_090674688.1 and WP_090674691.1) or (WP_090674618.1 and WP_090674623.1 and WP_090674626.1 and WP_090674628.1 and WP_090674631.1)

93. L-proline reversible transport via proton symport (periplasm) (PROt2rpp)
   H+ [periplasm] + L-Proline [periplasm] <=> H+ [cytosol] + L-Proline [cytosol]
   Genes: WP_090675671.1

94. L-Prolinylglycine (Pro-Gly) transport via ABC system (periplasm) (PROGLYabcpp)
   ATP [cytosol] + H2O [cytosol] + L-Prolinylglycine [periplasm] => ADP [cytosol] + H+ [cytosol] + Phosphate [cytosol] + L-Prolinylglycine [cytosol]
   Genes: (WP_090669906.1 and WP_090669909.1 and WP_090669912.1 and WP_090669916.1 and WP_090669919.1) or (WP_090669906.1 and WP_090669912.1 and WP_090669916.1 and WP_090669919.1 and WP_090670929.1)

95. Putrescine transport via ABC system (periplasm) (PTRCabcpp), EC 3.6.3.31
   ATP [cytosol] + H2O [cytosol] + Putrescine [periplasm] => ADP [cytosol] + H+ [cytosol] + Phosphate [cytosol] + Putrescine [cytosol]
   Genes: WP_090669337.1 or (WP_090674421.1 and WP_090675814.1 and WP_090675817.1 and WP_090675819.1) or (WP_090675814.1 and WP_090675817.1 and WP_090675819.1 and WP_090675821.1)

96. D-ribose transport via ABC system (periplasm) (RIBabcpp), EC 3.6.3.17
   ATP [cytosol] + H2O [cytosol] + D-Ribose [periplasm] => ADP [cytosol] + H+ [cytosol] + Phosphate [cytosol] + D-Ribose [cytosol]
   Genes: WP_090669803.1 or (WP_090670064.1 and WP_090670067.1 and WP_090671331.1) or (WP_090670062.1 and WP_090670064.1 and WP_090670067.1 and WP_090671331.1) or (WP_090670062.1 and WP_090670064.1 and WP_090671331.1 and WP_090673981.1)

97. Salmochelin S4 transport via ABC system periplasm (SALCHS4abcpp)
   ATP [cytosol] + H2O [cytosol] + Salmochelin-S4 [cytosol] => ADP [cytosol] + H+ [cytosol] + Phosphate [cytosol] + Salmochelin-S4 [periplasm]
   Genes: WP_090670480.1

98. Sulfite transport via ABC system (periplasm) (SO3abcpp)
   ATP [cytosol] + H2O [cytosol] + Sulfite [periplasm] => ADP [cytosol] + H+ [cytosol] + Phosphate [cytosol] + Sulfite [cytosol]
   Genes: WP_090674759.1 and WP_090674762.1 and WP_090674765.1 and WP_090674767.1

99. Taurine transport via ABC system (periplasm) (TAURabcpp), EC 3.6.3.36
   ATP [cytosol] + H2O [cytosol] + Taurine [periplasm] => ADP [cytosol] + H+ [cytosol] + Phosphate [cytosol] + Taurine [cytosol]
   Genes: WP_090669050.1 and WP_090670762.1 and WP_090670765.1

100. L-threonine transport via ABC system (periplasm) (THRabcpp)
   ATP [cytosol] + H2O [cytosol] + L-Threonine [periplasm] => ADP [cytosol] + H+ [cytosol] + Phosphate [cytosol] + L-Threonine [cytosol]
   Genes: WP_090668380.1 and WP_090668386.1 and WP_090668389.1 and WP_090670366.1 and WP_090674616.1

101. UHBZ1t LPAREN pp RPAREN (UHBZ1t_pp)
   H+ [periplasm] + 4-Hydroxybenzoate [periplasm] <=> 4-Hydroxybenzoate [cytosol] + H+ [cytosol]

102. Urea transport via facilitate diffusion (periplasm) (UREAtpp)
   Urea [periplasm] <=> Urea [cytosol]

103. L-valine transport via ABC system (periplasm) (VALabcpp)
   ATP [cytosol] + H2O [cytosol] + L-Valine [periplasm] => ADP [cytosol] + H+ [cytosol] + Phosphate [cytosol] + L-Valine [cytosol]
   Genes: (WP_090674682.1 and WP_090674685.1 and WP_090674688.1 and WP_090674691.1) or (WP_090668380.1 and WP_090668386.1 and WP_090668389.1 and WP_090670366.1 and WP_090674616.1)

104. Vanillateproton symport transport (VANKpp)
   H+ [periplasm] + Vanillate [periplasm] <=> H+ [cytosol] + Vanillate [cytosol]
   Genes: WP_090675072.1

105. Vanillinproton symport transport (VNLNpp)
   H+ [periplasm] + Vanillin [periplasm] <=> H+ [cytosol] + Vanillin [cytosol]
   Genes: WP_090675072.1

106. D-xylose transport via ABC system (periplasm) (XYLabcpp)
   ATP [cytosol] + H2O [cytosol] + D-Xylose [periplasm] => ADP [cytosol] + H+ [cytosol] + Phosphate [cytosol] + D-Xylose [cytosol]
   Genes: WP_090670342.1 and WP_090675487.1 and WP_090675489.1

107. L-arabinose transport via ABC system (periplasm) (ARBabcpp), EC 3.6.3.17
   ATP [cytosol] + H2O [cytosol] + L-Arabinose [periplasm] => ADP [cytosol] + L-Arabinose [cytosol] + H+ [cytosol] + Phosphate [cytosol]
   Genes: WP_090671052.1 and WP_090671055.1 and WP_090671058.1

108. L-arabinose transport via proton antiport (periplasm) (ARBt3ipp)
   L-Arabinose [cytosol] + H+ [periplasm] => H+ [cytosol] + L-Arabinose [periplasm]
   Genes: WP_090675664.1

109. L-arginine transport via ABC system (periplasm) (ARGabcpp), EC 3.6.3.21
   ATP [cytosol] + H2O [cytosol] + L-Arginine [periplasm] => ADP [cytosol] + L-Arginine [cytosol] + H+ [cytosol] + Phosphate [cytosol]
   Genes: (WP_090667257.1 and WP_090671122.1) or (WP_090674682.1 and WP_090674685.1 and WP_090674688.1 and WP_090674691.1)

110. L-arginine transport out via proton antiport (cytoplasm to periplasm) (ARGt3pp)
   L-Arginine [cytosol] + H+ [periplasm] => H+ [cytosol] + L-Arginine [periplasm]
   Genes: WP_090668342.1

111. D-carnitine outward transport (H+ antiport) (CRNDt2rpp)
   D-Carnitine [periplasm] + H+ [periplasm] <=> D-Carnitine [cytosol] + H+ [cytosol]
   Genes: WP_090675671.1

112. L-carnitine/D-carnitine antiporter (periplasm) (CRNt8pp)
   D-Carnitine [cytosol] + L-Carnitine [periplasm] => L-Carnitine [cytosol] + D-Carnitine [periplasm]

113. D-arabinose transport via ABC system (periplasm) (DARBabcpp)
   ATP [cytosol] + H2O [cytosol] + D Arabinose [periplasm] => ADP [cytosol] + H+ [cytosol] + Phosphate [cytosol] + D Arabinose [cytosol]
   Genes: WP_090671052.1 and WP_090671055.1 and WP_090671058.1

114. D-arabinose transport via proton antiport (periplasm) (DARBt3ipp)
   H+ [periplasm] + D Arabinose [cytosol] => H+ [cytosol] + D Arabinose [periplasm]
   Genes: WP_090675664.1 or WP_090676883.1

115. Formate transport via proton symport (uptake only, periplasm) (FORt2pp)
   Formate [periplasm] + H+ [periplasm] => Formate [cytosol] + H+ [cytosol]
   Genes: WP_090672949.1

116. Formate transport via diffusion (cytoplasm to periplasm) (FORtppi)
   Formate [cytosol] => Formate [periplasm]
   Genes: WP_090672949.1

117. Glutathione export via ABC system (cytoplasm to periplasm) (GTHRDabc2pp)
   ATP [cytosol] + Reduced glutathione [cytosol] + H2O [cytosol] => ADP [cytosol] + H+ [cytosol] + Phosphate [cytosol] + Reduced glutathione [periplasm]

118. Reduced glutathione via ABC system (periplasm) (GTHRDabcpp)
   ATP [cytosol] + H2O [cytosol] + Reduced glutathione [periplasm] => ADP [cytosol] + Reduced glutathione [cytosol] + H+ [cytosol] + Phosphate [cytosol]
   Genes: WP_090668433.1 and WP_090673367.1 and WP_090677190.1 and WP_090677192.1

119. L-lysine transport via ABC system (periplasm) (LYSabcpp), EC 3.6.3.21
   ATP [cytosol] + H2O [cytosol] + L-Lysine [periplasm] => ADP [cytosol] + H+ [cytosol] + L-Lysine [cytosol] + Phosphate [cytosol]
   Genes: (WP_090667257.1 and WP_090671122.1) or (WP_090671122.1 and WP_090671669.1 and WP_090671674.1 and WP_090673138.1)

120. L-lysine transport out via proton antiport (cytoplasm to periplasm) (LYSt3pp)
   L-Lysine [cytosol] + H+ [periplasm] => H+ [cytosol] + L-Lysine [periplasm]
   Genes: WP_090668342.1 or WP_090669297.1

121. Melibiose transport in via symport (periplasm) (MELIBt2pp)
   H+ [periplasm] + Melibiose [periplasm] => H+ [cytosol] + Melibiose [cytosol]

122. Melibiose transport in via antiport (periplasm) (MELIBt3ipp)
   Melibiose [cytosol] + H+ [periplasm] => H+ [cytosol] + Melibiose [periplasm]
   Genes: WP_090675664.1

123. Succinate transport via proton symport (2 H) (periplasm) (SUCCt2_2pp)
   2 H+ [periplasm] + Succinate [periplasm] => 2 H+ [cytosol] + Succinate [cytosol]
   Genes: WP_090671354.1

124. Succinate transport out via proton antiport (periplasm) (SUCCt3pp)
   Succinate [cytosol] + H+ [periplasm] => H+ [cytosol] + Succinate [periplasm]

Genes: WP_090667528.1, WP_090671354.1, WP_090667505.1, WP_090670082.1, WP_090670085.1, WP_090670723.1, WP_090671426.1, WP_090669906.1, WP_090669909.1, WP_090669912.1, WP_090669916.1, WP_090669919.1, WP_090670929.1, WP_090670088.1, WP_090672786.1, WP_090670729.1, WP_090672861.1, WP_090671332.1, WP_090670829.1, WP_090671052.1, WP_090671055.1, WP_090671058.1, WP_090675664.1, WP_090667257.1, WP_090671122.1, WP_090674682.1, WP_090674685.1, WP_090674688.1, WP_090674691.1, WP_090668342.1, WP_090675250.1, WP_090675072.1, WP_090671745.1, WP_090674157.1, WP_090674160.1, WP_090674794.1, WP_090671398.1, WP_090675671.1, WP_090674759.1, WP_090674762.1, WP_090674765.1, WP_090674767.1, WP_090671130.1, WP_090672228.1, WP_090676883.1, WP_090669522.1, WP_090670480.1, WP_090672949.1, WP_090668831.1, WP_090670592.1, WP_090673067.1, WP_090673069.1, WP_090673065.1, WP_090670062.1, WP_090670064.1, WP_090670067.1, WP_090671331.1, WP_090673981.1, WP_090668452.1, WP_090668454.1, WP_090669534.1, WP_090673094.1, WP_090675493.1, WP_090675495.1, WP_090675759.1, WP_090668433.1, WP_090673367.1, WP_090677190.1, WP_090677192.1, WP_090669078.1, WP_090674618.1, WP_090674623.1, WP_090674626.1, WP_090674628.1, WP_090674631.1, WP_090673306.1, WP_090673308.1, WP_090673310.1, WP_090668380.1, WP_090668386.1, WP_090668389.1, WP_090670366.1, WP_090674616.1, WP_090668041.1, WP_090670043.1, WP_090668038.1, WP_090673204.1, WP_090676990.1, WP_090667637.1, WP_090668383.1, WP_090669773.1, WP_090671669.1, WP_090671674.1, WP_090673138.1, WP_090669297.1, WP_090667657.1, WP_090670762.1, WP_090670765.1, WP_090676889.1, WP_090669050.1, WP_090671553.1, WP_090669337.1, WP_090674421.1, WP_090675814.1, WP_090675817.1, WP_090675819.1, WP_090675821.1, WP_090669803.1, WP_090670342.1, WP_090675487.1, WP_090675489.1